EMBL GEMs Methylophaga aminisulfidivorans MP: PHAs Metabolism
Organism: Methylophaga aminisulfidivorans MP
10 reactions and 1 gene.
The model file names no subsystems; reactions are grouped by the subsystem or pathway that their identifiers have in BiGG, VMH, KEGG or MetaCyc, so a group may be only a fragment of its pathway.

- (R)-3-Hydroxydecanoyl-[acyl-carrier protein] + CoA <-> Acyl carrier protein + (R)-Hydroxydecanoyl-CoA in the cytosol. 3 Hydroxyacyl ACPCoA Transacylase, no gene assigned.
- (R)-3-Hydroxydodecanoyl-[acyl-carrier protein] + CoA <-> Acyl carrier protein + (R)-3-Hydroxydodecanoyl-CoA in the cytosol. 3 Hydroxyacyl ACPCoA Transacylase, no gene assigned.
- (R)-3-Hydroxytetradecanoyl-[acyl-carrier protein] + CoA <-> Acyl carrier protein + (R)-3-hydroxytetradecanoyl-coa in the cytosol. 3 Hydroxyacyl ACPCoA Transacylase, no gene assigned.
- (R)-3-Hydroxyhexanoyl-[acyl-carrier protein] + CoA <-> Acyl carrier protein + (R)-Hydroxyhexanoyl-CoA in the cytosol. 3 Hydroxyacyl ACPCoA Transacylase, no gene assigned.
- (R)-3-Hydroxyoctanoyl-[acyl-carrier protein] + CoA <-> Acyl carrier protein + (R)-Hydroxyoctanoyl-CoA in the cytosol. 3 Hydroxyacyl ACPCoA Transacylase, no gene assigned.
- 3-Oxooctanoyl-CoA + H+ + NADPH <-> NADP+ + (R)-Hydroxyoctanoyl-CoA in the cytosol. 3R  3 Hydroxyacyl CoANADP oxidoreductase (EC 1.1.1.36), encoded by WP_007145141.1.
- 3-Oxohexanoyl-CoA + H+ + NADPH <-> NADP+ + (R)-Hydroxyhexanoyl-CoA in the cytosol. 3R  3 Hydroxyacyl CoANADP oxidoreductase (EC 1.1.1.36), encoded by WP_007145141.1.
- 3-Oxotetradecanoyl-CoA + H+ + NADPH <-> NADP+ + (R)-3-hydroxytetradecanoyl-coa in the cytosol. 3R  3 Hydroxyacyl CoANADP oxidoreductase (EC 1.1.1.36), encoded by WP_007145141.1.
- 3-Oxododecanoyl-CoA + H+ + NADPH <-> NADP+ + (R)-3-Hydroxydodecanoyl-CoA in the cytosol. R  Hydroxyacyl CoANADP oxidoreductase, encoded by WP_007145141.1.
- 3-Oxodecanoyl-CoA + H+ + NADPH <-> NADP+ + (R)-Hydroxydecanoyl-CoA in the cytosol. 3R  3 Hydroxyacyl CoANADP oxidoreductase (EC 1.1.1.36), encoded by WP_007145141.1.